One subsystem of EMBL GEMs Bacillus horikoshii 20a, a genome-scale metabolic model of Bacillus horikoshii 20a: 25 reactions and 24 genes.
The model file names no subsystems; reactions are grouped by the subsystem or pathway that their identifiers have in BiGG, VMH, KEGG or MetaCyc, so a group may be only a fragment of its pathway.

reaction | equation | compartment | EC | gene rule | PMID
Tetrahydrodipicolinate acetyltransferase | Acetyl-CoA + H2O + 2,3,4,5-Tetrahydrodipicolinate → CoA + N Acetyl L 2 amino 6 oxopimelate | cytosol | 2.3.1.-, 2.3.1.89 | dapD [WP_088017954_1] | -
Acetyl L L diaminopimelate aminotransferase | L-Glutamate + N Acetyl L 2 amino 6 oxopimelate → 2-Oxoglutarate + N6 Acetyl LL 2 6 diaminopimelate | cytosol | - | B4U37_RS08225 [WP_088017826_1] | -
N6 acetyl LL 2 6 diaminoheptanedioate amidohydrolase | H2O + N6 Acetyl LL 2 6 diaminopimelate ⇌ LL-2,6-Diaminoheptanedioate + Acetate | cytosol | - | WP_088017955.1 | -
Ornithine transaminase | 2-Oxoglutarate + L Ornithine → L-Glutamate + L-Glutamate 5-semialdehyde | cytosol | 2.6.1.13 | B4U37_RS06785 [WP_088017614_1] | -
Histidinol phosphate transaminase | L-Glutamate + 3-(Imidazol-4-yl)-2-oxopropyl phosphate → 2-Oxoglutarate + H+ + L-Histidinol phosphate | cytosol | 2.6.1.9 | hisC [WP_088018540_1] or hisH [WP_088019490_1] | -
Ornithine transacetylase | N2-Acetyl-L-ornithine + L-Glutamate ⇌ N-Acetyl-L-glutamate + L Ornithine | cytosol | 2.3.1.35 | argJ [WP_088018313_1] | -
Ornithine carbamoyltransferase | Carbamoyl phosphate + L Ornithine ⇌ L-Citrulline + H+ + Phosphate | cytosol | 2.1.3.3 | argF [WP_088018308_1] | -
Arginase | L-Arginine + H2O → Urea + L Ornithine | cytosol | 3.5.3.1 | rocF [WP_088016699_1] | -
D alanyl aminopeptidase | D-Alanyl-D-alanine + H2O → 2 D-Alanine | extracellular space | 3.4.13.22 | B4U37_RS14835 [WP_088018842_1] | -
Dihydroxy acid dehydratase  2 3 dihydroxy 3 methylpentanoate | (R)-2,3-Dihydroxy-3-methylpentanoate → H2O + R 2 Oxo 3 methylpentanoate | cytosol | - | ilvD [WP_088017899_1] | -
Isoleucine dehydrogenase | H2O + L-Isoleucine + NAD+ ⇌ H+ + NADH + Ammonium + R 2 Oxo 3 methylpentanoate | cytosol | 1.4.1.20, 1.4.1.9 | bcd [WP_088018743_1] | -
2 3 diketo 5 methylthiopentyl 1 phosphate enolase | 2,3-diketo-5-methylthio-1-phosphopentane ⇌ H+ + 2 hydroxy 3 keto 5 methylthiopentenyl 1 phosphate | cytosol | 3.1.3.77, 5.3.2.5 | mtnW [WP_088017775_1] | -
2 hydroxy 3 keto 5 methylthiopentenyl 1 phosphate phophatase | H2O + 2 hydroxy 3 keto 5 methylthiopentenyl 1 phosphate → H+ + Phosphate + 1 2 dihydroxy 3 keto 5 methylthiopentene | cytosol | - | B4U37_RS07805 [WP_088017776_1] | -
3 hydroxyisobutyrate dehydrogenase | NAD+ + 3-Hydroxy-2-methylpropanoate → H+ + NADH + 2R 2 Methyl 3 oxopropanoate | cytosol | - | - | -
Imidazole glycerol 3 phosphate synthase | L-Glutamine + 5-[(5-phospho-1-deoxyribulos-1-ylamino)methylideneamino]-1-(5-phosphoribosyl)imidazole-4-carboxamide → 5-Amino-1-(5-Phospho-D-ribosyl)imidazole-4-carboxamide + D-erythro-1-(Imidazol-4-yl)glycerol 3-phosphate + L-Glutamate + 2 H+ | cytosol | 2.4.2.-, 4.1.3.-, 4.3.2. | hisF [WP_088019488_1] | -
Imidazoleglycerol phosphate dehydratase | D-erythro-1-(Imidazol-4-yl)glycerol 3-phosphate + H+ → H2O + 3-(Imidazol-4-yl)-2-oxopropyl phosphate | cytosol | 4.2.1.19 | hisB [WP_010196875_1] | -
Imidazolonepropionase | H2O + 4-Imidazolone-5-propanoate → N-Formimidoyl-L-glutamate | cytosol | 3.5.2, 3.5.2.7 | hutI [WP_088017816_1] | -
Formimidoylglutamase | H2O + N-Formimidoyl-L-glutamate → L-Glutamate + Formamide | cytosol | 3.5.3.8 | hutG [WP_088017817_1] | -
Methylmalonate semialdehyde dehydrogenase  acylating | CoA + NAD+ + S Methylmalonate semialdehyde → CO2 + NADH + Propanoyl-CoA | cytosol | - | B4U37_RS15660 [WP_088018945_1] | -
Phosphoribosyl AMP cyclohydrolase | H+ + H2O + 1-(5-Phosphoribosyl)-AMP → 1-(5-Phosphoribosyl)-5-[(5-phosphoribosylamino)methylideneamino]imidazole-4-carboxamide | cytosol | 3.5.4.19 | WP_088020372.1 | -
O succinylhomoserine lyase  methanethiol | O-Succinyl-L-homoserine + Methanethiol → H+ + L-Methionine + Succinate | cytosol | 4.2.99.9 | B4U37_RS01240 [WP_088016747_1] | -
L methionine S oxide reductase  H2O2 | Hydrogen peroxide + L-Methionine → H2O + L Methionine S oxide | cytosol | - | msrA [WP_088018436_1] | -
L methionine S oxide reductase  trdrd | Reduced thioredoxin + L Methionine S oxide → H2O + L-Methionine + Oxidized thioredoxin | cytosol | 1.8.4.13, 1.8.4.14 | msrA [WP_088018436_1] | -
Tryptophanase  L cysteine | L-Cysteine + H2O → H+ + Hydrogen sulfide + Ammonium + Pyruvate | cytosol | 4.4.1.1, 4.4.1.28, 4.4.1.8 | B4U37_RS15555 [WP_088018931_1] | -
2 keto 4 methylthiobutyrate transamination | L-Aspartate + 2-keto-4-methylthiobutyrate → L-Methionine + Oxaloacetate | cytosol | - | B4U37_RS07795 [WP_010193160_1] | -

Subsystem: Amino acids and related molecules